A KEGG organism pathway
Organism: Cercocebus atys (sooty mangabey) (Eukaryotes > Animals > Mammals > Primates)
Derived from the reference map by orthology, which does not show that the pathway is active here.

## Interactions and regulation (reference wiring, genes placed by orthology)
  TNF activates TNFRSF1A.
  TNFRSF1A activates TRADD.
  TNFRSF1A dissociates from BAG4.
  TRAF2/TRAF5 activates MAP3K7, MAP3K14 and BIRC3/BIRC2.
  BIRC3/BIRC2 ubiquitinates RIPK1.
  RIPK1 activates IKBKG.
  MAP3K7 phosphorylates MAP2K4/MAP2K7, MAP2K3/MAP2K6 and IKBKB.
  MAP2K3/MAP2K6 phosphorylates MAPK11 group (MAPK11, MAPK12, MAPK13, MAPK14).
  MAPK11 group activates CEBPB.
  MAPK11 group acts indirectly on RPS6KA5/RPS6KA4.
  RPS6KA5/RPS6KA4 activates CREB1 group (CREB1, CREB3L2, CREB3L3, CREB3L1, CREB3L4, CREB3, ATF2, ATF4, CREB5, ATF6B).
  MAP2K4/MAP2K7 phosphorylates MAPK10/MAPK9/MAPK8.
  MAPK10/MAPK9/MAPK8 acts indirectly on JUN/FOS.
  MAPK10/MAPK9/MAPK8 activates ITCH by phosphorylation.
  ITCH inhibits CFLAR.
  CFLAR inhibits CASP8/CASP10.
  CASP8/CASP10 activates CASP7 and CASP3/105593734 [CASP3].
  IKBKB phosphorylates NFKBIA.
  NFKBIA dissociates from RELA/NFKB1.
  RELA/NFKB1 induces expression of CFLAR.
  MAP3K14 phosphorylates CHUK.
  MAP3K5 activates MAP2K4/MAP2K7.
  MAP3K8 activates MAP2K4/MAP2K7.
  MAP3K8 phosphorylates MAP2K1.
  MAP2K1 phosphorylates MAPK1/MAPK3.
  MAPK1/MAPK3 acts indirectly on RPS6KA5/RPS6KA4.
  ADAM17 binds RHBDF1/RHBDF2.
  RHBDF1/RHBDF2 binds FRMD8.
  RIPK1 binds RIPK3.
  RIPK3 phosphorylates MLKL.
  MLKL activates PGAM5.
  RIPK1 activates FADD by phosphorylation.
  FADD activates CASP8/CASP10.
  PGAM5 activates DNM1L by dephosphorylation.
  TNF/LTA activates TNFRSF1B.
  TNFRSF1B activates TRAF2 and DAB2IP.
  TNFRSF1B indirectly activates IRF1.
  TRAF2 activates PIK3CD group (PIK3CD, PIK3CB, PIK3CA, PIK3R2, PIK3R3, PIK3R1), MAP3K14 and BIRC3/BIRC2.
  MAP3K14 phosphorylates IKBKG/IKBKB/CHUK.
  IKBKG/IKBKB/CHUK phosphorylates NFKBIA.
  PIK3CD group acts indirectly on AKT3/AKT1/AKT2 (phosphorylation).
  BIRC3/BIRC2 activates RIPK1.
  RIPK1 activates MAP2K3.
  MAP2K3 phosphorylates MAPK11 group.
  DAB2IP acts indirectly on MAPK10/MAPK9/MAPK8.
  MAPK10/MAPK9/MAPK8 phosphorylates JUN.
  IRF1 induces expression of IFNB1.

## Genes
  PIK3R2 (105571321): phosphatidylinositol 3-kinase regulatory subunit beta [K02649]
  NFKB1 (105571369): nuclear factor NF-kappa-B p105 subunit isoform X1 [K02580]
  EDN1 (105572544): endothelin-1 [K16366]
  ATF4 (105572871): cyclic AMP-dependent transcription factor ATF-4 [K04374]
  TAB1 (105572923): TGF-beta-activated kinase 1 and MAP3K7-binding protein 1 isoform X1 [K04403]
  LTA (105573464): lymphotoxin-alpha [K05468]
  TNF (105573465): tumor necrosis factor [K03156]
  IKBKG (105573773): NF-kappa-B essential modulator isoform X1 [K07210]
  MLKL (105574056): mixed lineage kinase domain-like protein isoform X1 [K08849; EC 2.7.11.1]
  ATF6B (105574100): cyclic AMP-dependent transcription factor ATF-6 beta isoform X1 [K09049]
  TAB3 (105574577): TGF-beta-activated kinase 1 and MAP3K7-binding protein 3 isoform X1 [K12793]
  RHBDF1 (105574686): inactive rhomboid protein 1 isoform X1 [K27588]
  VEGFD (105574688): vascular endothelial growth factor D [K05449]
  AKT3 (105574942): RAC-gamma serine/threonine-protein kinase isoform X1 [K04456; EC 2.7.11.1]
  LIF (105575713): leukemia inhibitory factor [K05419]
  MAPK10 (105576775): mitogen-activated protein kinase 10 isoform X1 [K04440; EC 2.7.11.24]
  CXCL10 (105576857): C-X-C motif chemokine 10 [K12671]
  CXCL2 (105576876): C-X-C motif chemokine 2 [K05505]
  105576878: C-X-C motif chemokine 5/6 [K05506]
  105576880: C-X-C motif chemokine 1/2/3 [K05505]
  TRAF5 (105577052): TNF receptor-associated factor 5 isoform X1 [K09849]
  FADD (105577297): FAS-associated death domain protein [K02373]
  RELA (105577432): transcription factor p65 isoform X1 [K04735]
  FRMD8 (105577443): FERM domain-containing protein 8 isoform X1 [K23972]
  RPS6KA4 (105577485): ribosomal protein S6 kinase alpha-4 [K16510; EC 2.7.11.1]
  SOCS3 (105577646): suppressor of cytokine signaling 3 [K04696]
  RHBDF2 (105577687): inactive rhomboid protein 2 isoform X1 [K27588]
  MAP2K6 (105577799): dual specificity mitogen-activated protein kinase kinase 6 isoform X1 [K04433; EC 2.7.12.2]
  CASP7 (105577913): caspase-7 isoform X1 [K04397; EC 3.4.22.60]
  ATF2 (105579833): cyclic AMP-dependent transcription factor ATF-2 isoform X1 [K04450]
  PTGS2 (105579902): prostaglandin G/H synthase 2 [K11987; EC 1.14.99.1]
  CFLAR (105580032): CASP8 and FADD-like apoptosis regulator isoform X1 [K04724]
  CASP8 (105580035): caspase-8 [K04398; EC 3.4.22.61]
  CREB1 (105580103): cyclic AMP-responsive element-binding protein 1 isoform X1 [K05870]
  CASP10 (105580202): caspase-10 [K04400; EC 3.4.22.63]
  TRAF2 (105580591): TNF receptor-associated factor 2 isoform X1 [K03173; EC 2.3.2.27]
  TNFRSF1B (105580845): tumor necrosis factor receptor superfamily member 1B [K05141]
  PIK3CD (105580892): phosphatidylinositol 4,5-bisphosphate 3-kinase catalytic subunit delta isoform isoform X1 [K00922; EC 2.7.1.153]
  MAP2K4 (105581389): dual specificity mitogen-activated protein kinase kinase 4 isoform X1 [K04430; EC 2.7.12.2]
  CHUK (105581830): inhibitor of nuclear factor kappa-B kinase subunit alpha isoform X1 [K04467; EC 2.7.11.10]
  JAG1 (105582081): protein jagged-1 isoform X1 [K06052]
  ITCH (105582292): E3 ubiquitin-protein ligase Itchy homolog isoform X1 [K05632; EC 2.3.2.26]
  TNFRSF1A (105583011): tumor necrosis factor receptor superfamily member 1A [K03158]
  IL18R1 (105583640): interleukin-18 receptor 1 isoform X1 [K05173]
  IFNB1 (105584002): interferon beta [K05415]
  CEBPB (105585396): CCAAT/enhancer-binding protein beta [K10048]
  MAP3K14 (105585587): mitogen-activated protein kinase kinase kinase 14 [K04466; EC 2.7.11.25]
  XIAP (105586304): E3 ubiquitin-protein ligase XIAP [K04725; EC 2.3.2.27]
  PIK3CB (105586383): phosphatidylinositol 4,5-bisphosphate 3-kinase catalytic subunit beta isoform isoform X1 [K00922; EC 2.7.1.153]
  MAPK11 (105586882): mitogen-activated protein kinase 11 [K04441; EC 2.7.11.24]
  MAPK12 (105586884): mitogen-activated protein kinase 12 isoform X1 [K04441; EC 2.7.11.24]
  CCL20 (105586959): C-C motif chemokine 20 isoform X1 [K14625]
  FAS (105587157): tumor necrosis factor receptor superfamily member 6 [K04390]
  TRADD (105587262): tumor necrosis factor receptor type 1-associated DEATH domain protein isoform X1 [K03171]
  ADAM17 (105587543): disintegrin and metalloproteinase domain-containing protein 17 [K06059; EC 3.4.24.86]
  CX3CL1 (105588151): fractalkine [K05508]
  MMP9 (105588504): matrix metalloproteinase-9 [K01403; EC 3.4.24.35]
  MMP3 (105588770): stromelysin-1 [K01394; EC 3.4.24.17]
  TAB2 (105588814): TGF-beta-activated kinase 1 and MAP3K7-binding protein 2 isoform X1 [K04404]
  NOD2 (105588835): nucleotide-binding oligomerization domain-containing protein 2 isoform X1 [K10165]
  CYLD (105588862): ubiquitin carboxyl-terminal hydrolase CYLD isoform X1 [K08601; EC 3.4.19.12]
  MAP3K7 (105589048): mitogen-activated protein kinase kinase kinase 7 [K04427; EC 2.7.11.25]
  NFKBIA (105589068): NF-kappa-B inhibitor alpha [K04734]
  MAP2K7 (105589128): dual specificity mitogen-activated protein kinase kinase 7 isoform X1 [K04431; EC 2.7.12.2]
  CCL5 (105589331): C-C motif chemokine 5 [K12499]
  CCL2 (105589372): C-C motif chemokine 2 [K14624]
  CREB3L2 (105589639): cyclic AMP-responsive element-binding protein 3-like protein 2 [K09048]
  VCAM1 (105590139): vascular cell adhesion protein 1 [K06527]
  MAPK9 (105590417): mitogen-activated protein kinase 9 isoform X1 [K04440; EC 2.7.11.24]
  BAG4 (105590796): BAG family molecular chaperone regulator 4 isoform X1 [K09558]
  FOS (105590868): proto-oncogene c-Fos [K04379]
  IL1B (105591123): interleukin-1 beta [K04519]
  BIRC8 (105591186): LOW QUALITY PROTEIN: baculoviral IAP repeat-containing protein 8 [K04725; EC 2.3.2.27]
  DNM1L (105591360): dynamin-1-like protein isoform X1 [K17065; EC 3.6.5.5]
  BIRC3 (105591400): baculoviral IAP repeat-containing protein 3 isoform X1 [K16060]
  BIRC2 (105591401): baculoviral IAP repeat-containing protein 2 isoform X1 [K16060]
  MAPK8 (105591436): mitogen-activated protein kinase 8 isoform X1 [K04440; EC 2.7.11.24]
  CREB3L3 (105591802): cyclic AMP-responsive element-binding protein 3-like protein 3 isoform X1 [K09048]
  MAPK13 (105592690): mitogen-activated protein kinase 13 isoform X1 [K04441; EC 2.7.11.24]
  MAPK14 (105592727): mitogen-activated protein kinase 14 isoform X1 [K04441; EC 2.7.11.24]
  CREB3L1 (105592792): cyclic AMP-responsive element-binding protein 3-like protein 1 isoform X1 [K09048]
  CREB3L4 (105593478): cyclic AMP-responsive element-binding protein 3-like protein 4 isoform X1 [K09048]
  105593734: LOW QUALITY PROTEIN: caspase-3-like [K02187; EC 3.4.22.56]
  MAP2K3 (105593750): dual specificity mitogen-activated protein kinase kinase 3 isoform X1 [K04432; EC 2.7.12.2]
  CSF1 (105594352): macrophage colony-stimulating factor 1 isoform X1 [K05453]
  PIK3R3 (105594576): phosphatidylinositol 3-kinase regulatory subunit gamma isoform X1 [K02649]
  BCL3 (105595120): B-cell lymphoma 3 protein isoform X1 [K09258]
  IL6 (105595383): interleukin-6 isoform X1 [K05405]
  IKBKB (105595759): inhibitor of nuclear factor kappa-B kinase subunit beta isoform X1 [K07209; EC 2.7.11.10]
  CREB5 (105595971): cyclic AMP-responsive element-binding protein 5 isoform X1 [K09047]
  JUN (105595973): transcription factor AP-1 [K04448]
  CXCL6 (105596232): C-X-C motif chemokine 6 [K05506]
  CXCL1 (105596235): growth-regulated alpha protein [K05505]
  105596237: C-X-C motif chemokine 1/2/3 [K05505]
  105596240: C-X-C motif chemokine 5/6 [K05506]
  105596241: C-X-C motif chemokine 1/2/3 [K05505]
  RIPK1 (105596428): receptor-interacting serine/threonine-protein kinase 1 isoform X1 [K02861; EC 2.7.11.1]
  RPS6KA5 (105596570): ribosomal protein S6 kinase alpha-5 isoform X1 [K04445; EC 2.7.11.1]
  TRAF3 (105596732): TNF receptor-associated factor 3 isoform X1 [K03174]
  AKT1 (105596769): RAC-alpha serine/threonine-protein kinase isoform X1 [K04456; EC 2.7.11.1]
  MAP3K8 (105596958): mitogen-activated protein kinase kinase kinase 8 [K04415; EC 2.7.11.25]
  PIK3CA (105597716): LOW QUALITY PROTEIN: phosphatidylinositol 4,5-bisphosphate 3-kinase catalytic subunit alpha isoform [K00922; EC 2.7.1.153]
  CASP3 (105597738): caspase-3 [K02187; EC 3.4.22.56]
  VEGFC (105597772): vascular endothelial growth factor C [K05449]
  AKT2 (105597977): RAC-beta serine/threonine-protein kinase isoform X1 [K04456; EC 2.7.11.1]
  CREB3 (105598130): cyclic AMP-responsive element-binding protein 3 [K09048]
  MAPK1 (105598233): mitogen-activated protein kinase 1 [K04371; EC 2.7.11.24]
  MMP14 (105598793): matrix metalloproteinase-14 [K07763; EC 3.4.24.80]
  MAPK3 (105598850): mitogen-activated protein kinase 3 [K04371; EC 2.7.11.24]
  PIK3R1 (105599262): phosphatidylinositol 3-kinase regulatory subunit alpha isoform X1 [K02649]
  CSF2 (105599730): granulocyte-macrophage colony-stimulating factor [K05427]
  IRF1 (105599738): interferon regulatory factor 1 isoform X1 [K09444]
  DAB2IP (105600049): disabled homolog 2-interacting protein isoform X1 [K19901]
  SELE (105600160): E-selectin [K06494]
  RIPK3 (105600226): receptor-interacting serine/threonine-protein kinase 3 [K08847; EC 2.7.11.1]
  TRAF1 (105600240): TNF receptor-associated factor 1 isoform X1 [K03172]
  TNFAIP3 (105600386): tumor necrosis factor alpha-induced protein 3 [K11859; EC 3.4.19.12]
  MAP3K5 (105600400): mitogen-activated protein kinase kinase kinase 5 isoform X1 [K04426; EC 2.7.11.25]
  PGAM5 (105600720): serine/threonine-protein phosphatase PGAM5, mitochondrial isoform X1 [K15637; EC 3.1.3.16]
  MAP2K1 (105601165): dual specificity mitogen-activated protein kinase kinase 1 [K04368; EC 2.7.12.2]
  ICAM1 (105601438): intercellular adhesion molecule 1 [K06490]
  JUNB (105601532): transcription factor jun-B [K09028]

This pathway is TNF signaling pathway - Cercocebus atys (sooty mangabey).
KEGG pathway caty04668
Class: Environmental Information Processing > Signal transduction

Tumor necrosis factor (TNF), as a critical cytokine, can induce a wide range of intracellular signal pathways including apoptosis and cell survival as well as inflammation and immunity. Activated TNF is assembled to a homotrimer and binds to its receptors (TNFR1, TNFR2) resulting in the trimerization of TNFR1 or TNFR2. TNFR1 is expressed by nearly all cells and is the major receptor for TNF (also called TNF-alpha). In contrast, TNFR2 is expressed in limited cells such as CD4 and CD8 T lymphocytes, endothelial cells, microglia, oligodendrocytes, neuron subtypes, cardiac myocytes, thymocytes and human mesenchymal stem cells. It is the receptor for both TNF and LTA (also called TNF-beta). Upon binding of the ligand, TNFR mediates the association of some adaptor proteins such as TRADD or TRAF2, which in turn initiate recruitment of signal transducers. TNFR1 signaling induces activation of many genes, primarily controlled by two distinct pathways, NF-kappa B pathway and the MAPK cascade, or apoptosis and necroptosis. TNFR2 signaling activates NF-kappa B pathway including PI3K-dependent NF-kappa B pathway and JNK pathway leading to survival.

## Related pathways
  MAPK signaling pathway; NF-kappa B signaling pathway; Ubiquitin mediated proteolysis; PI3K-Akt signaling pathway; Apoptosis
